HSPA1L: predicted functional interactions
Reactome functional interaction network. Organism: Homo sapiens.

HSPA1L has a predicted functional interaction (classifier score) with ARIH2 (0.89), DNAJA1 (0.97), DNAJA2 (0.95), DNAJB4 (0.93), DNAJC3 (0.92), HSP90AA1 (0.93), HSP90AB1 (0.95), HSPA1A (0.97), HSPA1B (0.96), HSPA2 (0.91), HSPA4 (0.97), HSPA5 (0.97), HSPA6 (0.98), HSPA8 (0.97), HSPA9 (0.91), HSPH1 (0.97), HUWE1 (0.90), TCP1 (0.90).